Clusters of the STRING functional association network
Organism: Fusarium kuroshium

D-isomer specific 2-hydroxyacid dehydrogenase, catalytic domain, and Beta-catenin binding: CDV36_016351 (Uncharacterized protein); CDV36_015882 (Uncharacterized protein); CDV36_015227 (DUF4203 domain-containing protein); CDV36_014986 (Uncharacterized protein); CDV36_012928 (Uncharacterized protein); CDV36_012083 (Uncharacterized protein); CDV36_010627 (Uncharacterized protein); CDV36_006434 (AP_endonuc_2 domain-containing protein); CDV36_005521 (D-3-phosphoglycerate dehydrogenase); CDV36_000237 (Uncharacterized protein)
L-serine biosynthetic process, and Transcription coregulator binding: CDV36_015882 (Uncharacterized protein); CDV36_015227 (DUF4203 domain-containing protein); CDV36_012928 (Uncharacterized protein); CDV36_012083 (Uncharacterized protein); CDV36_005521 (D-3-phosphoglycerate dehydrogenase)
Mixed, incl. NADP-dependent oxidoreductase domain, and Domain of unknown function (DUF1993): CDV36_016006 (Aldo_ket_red domain-containing protein); CDV36_015222 (Uncharacterized protein); CDV36_014620 (Aldo_ket_red domain-containing protein); CDV36_014573 (Aldo_ket_red domain-containing protein); CDV36_014574 (Beta-lactamase domain-containing protein); CDV36_014354 (Zn(2)-C6 fungal-type domain-containing protein); CDV36_013800 (Aldo_ket_red domain-containing protein); CDV36_013799 (HET domain-containing protein); CDV36_013695 (P4Hc domain-containing protein); CDV36_013901 (Aldo_ket_red domain-containing protein); CDV36_012973 (Aldo_ket_red domain-containing protein); CDV36_012259 (Aldo_ket_red domain-containing protein); CDV36_011071 (Uncharacterized protein); CDV36_010873 (Zn(2)-C6 fungal-type domain-containing protein); CDV36_010783 (Aldo_ket_red domain-containing protein); CDV36_010590 (Uncharacterized protein); CDV36_010138 (Aldo_ket_red domain-containing protein); CDV36_009466 (Zn(2)-C6 fungal-type domain-containing protein); CDV36_009415 (Aldo_ket_red domain-containing protein); CDV36_009044 (Uncharacterized protein); CDV36_008930 (Aldo_ket_red domain-containing protein); CDV36_009045 (Aldo_ket_red domain-containing protein); CDV36_008388 (Uncharacterized protein); CDV36_008041 (Aldo_ket_red domain-containing protein); CDV36_007853 (Fungal_trans domain-containing protein); CDV36_007316 (Putative aryl-alcohol dehydrogenase AAD14); CDV36_006747 (Putative D-arabinono-1,4-lactone oxidase); CDV36_006550 (Aldo_ket_red domain-containing protein); CDV36_006390 (HET domain-containing protein); CDV36_006304 (Uncharacterized protein); CDV36_006161 (Aldo_ket_red domain-containing protein); CDV36_006012 (Aldo_ket_red domain-containing protein); CDV36_004952 (Aldo_ket_red domain-containing protein); CDV36_004961 (Zn(2)-C6 fungal-type domain-containing protein); CDV36_004960 (Aldo_ket_red domain-containing protein); CDV36_004892 (Aldo_ket_red domain-containing protein); CDV36_004726 (Zn(2)-C6 fungal-type domain-containing protein); CDV36_004625 (Uncharacterized protein); CDV36_004626 (Uncharacterized protein); CDV36_004884 (Fe2OG dioxygenase domain-containing protein); CDV36_004615 (Zn(2)-C6 fungal-type domain-containing protein); CDV36_004227 (Zn(2)-C6 fungal-type domain-containing protein); CDV36_003789 (Aldo_ket_red domain-containing protein); CDV36_003502 (Beta-lactamase domain-containing protein); CDV36_003503 (Beta-lactamase domain-containing protein); CDV36_003261 (Aldo_ket_red domain-containing protein); CDV36_002695 (Zn(2)-C6 fungal-type domain-containing protein); CDV36_002752 (Aldo_ket_red domain-containing protein); CDV36_001791 (Aldo_ket_red domain-containing protein); CDV36_001446 (Uncharacterized protein); CDV36_000832 (Uncharacterized protein); CDV36_000341 (Uncharacterized protein); CDV36_000289 (Putative aryl-alcohol dehydrogenase AAD14); CDV36_000051 (Zn(2)-C6 fungal-type domain-containing protein)
Mixed, incl. NADP-dependent oxidoreductase domain, and Domain of unknown function (DUF1993): CDV36_016006 (Aldo_ket_red domain-containing protein); CDV36_015222 (Uncharacterized protein); CDV36_014620 (Aldo_ket_red domain-containing protein); CDV36_014354 (Zn(2)-C6 fungal-type domain-containing protein); CDV36_013800 (Aldo_ket_red domain-containing protein); CDV36_013799 (HET domain-containing protein); CDV36_013695 (P4Hc domain-containing protein); CDV36_013901 (Aldo_ket_red domain-containing protein); CDV36_012973 (Aldo_ket_red domain-containing protein); CDV36_012259 (Aldo_ket_red domain-containing protein); CDV36_010873 (Zn(2)-C6 fungal-type domain-containing protein); CDV36_010783 (Aldo_ket_red domain-containing protein); CDV36_010590 (Uncharacterized protein); CDV36_010138 (Aldo_ket_red domain-containing protein); CDV36_009466 (Zn(2)-C6 fungal-type domain-containing protein); CDV36_009415 (Aldo_ket_red domain-containing protein); CDV36_009044 (Uncharacterized protein); CDV36_008930 (Aldo_ket_red domain-containing protein); CDV36_009045 (Aldo_ket_red domain-containing protein); CDV36_008388 (Uncharacterized protein); CDV36_008041 (Aldo_ket_red domain-containing protein); CDV36_007853 (Fungal_trans domain-containing protein); CDV36_007316 (Putative aryl-alcohol dehydrogenase AAD14); CDV36_006550 (Aldo_ket_red domain-containing protein); CDV36_006304 (Uncharacterized protein); CDV36_006161 (Aldo_ket_red domain-containing protein); CDV36_006012 (Aldo_ket_red domain-containing protein); CDV36_004952 (Aldo_ket_red domain-containing protein); CDV36_004961 (Zn(2)-C6 fungal-type domain-containing protein); CDV36_004960 (Aldo_ket_red domain-containing protein); CDV36_004892 (Aldo_ket_red domain-containing protein); CDV36_004726 (Zn(2)-C6 fungal-type domain-containing protein); CDV36_004626 (Uncharacterized protein); CDV36_004884 (Fe2OG dioxygenase domain-containing protein); CDV36_004615 (Zn(2)-C6 fungal-type domain-containing protein); CDV36_004227 (Zn(2)-C6 fungal-type domain-containing protein); CDV36_003789 (Aldo_ket_red domain-containing protein); CDV36_003261 (Aldo_ket_red domain-containing protein); CDV36_002695 (Zn(2)-C6 fungal-type domain-containing protein); CDV36_002752 (Aldo_ket_red domain-containing protein); CDV36_001791 (Aldo_ket_red domain-containing protein); CDV36_001446 (Uncharacterized protein); CDV36_000832 (Uncharacterized protein); CDV36_000341 (Uncharacterized protein); CDV36_000289 (Putative aryl-alcohol dehydrogenase AAD14); CDV36_000051 (Zn(2)-C6 fungal-type domain-containing protein)
NADP-dependent oxidoreductase domain, and Domain of unknown function (DUF1993): CDV36_016006 (Aldo_ket_red domain-containing protein); CDV36_015222 (Uncharacterized protein); CDV36_014620 (Aldo_ket_red domain-containing protein); CDV36_013800 (Aldo_ket_red domain-containing protein); CDV36_013799 (HET domain-containing protein); CDV36_013901 (Aldo_ket_red domain-containing protein); CDV36_012973 (Aldo_ket_red domain-containing protein); CDV36_012259 (Aldo_ket_red domain-containing protein); CDV36_010783 (Aldo_ket_red domain-containing protein); CDV36_010590 (Uncharacterized protein); CDV36_010138 (Aldo_ket_red domain-containing protein); CDV36_009415 (Aldo_ket_red domain-containing protein); CDV36_009044 (Uncharacterized protein); CDV36_008930 (Aldo_ket_red domain-containing protein); CDV36_009045 (Aldo_ket_red domain-containing protein); CDV36_008041 (Aldo_ket_red domain-containing protein); CDV36_006550 (Aldo_ket_red domain-containing protein); CDV36_006304 (Uncharacterized protein); CDV36_006161 (Aldo_ket_red domain-containing protein); CDV36_006012 (Aldo_ket_red domain-containing protein); CDV36_004952 (Aldo_ket_red domain-containing protein); CDV36_004960 (Aldo_ket_red domain-containing protein); CDV36_004892 (Aldo_ket_red domain-containing protein); CDV36_004726 (Zn(2)-C6 fungal-type domain-containing protein); CDV36_004626 (Uncharacterized protein); CDV36_004884 (Fe2OG dioxygenase domain-containing protein); CDV36_004615 (Zn(2)-C6 fungal-type domain-containing protein); CDV36_004227 (Zn(2)-C6 fungal-type domain-containing protein); CDV36_003789 (Aldo_ket_red domain-containing protein); CDV36_003261 (Aldo_ket_red domain-containing protein); CDV36_002752 (Aldo_ket_red domain-containing protein); CDV36_001791 (Aldo_ket_red domain-containing protein); CDV36_001446 (Uncharacterized protein); CDV36_000832 (Uncharacterized protein); CDV36_000341 (Uncharacterized protein); CDV36_000289 (Putative aryl-alcohol dehydrogenase AAD14); CDV36_000051 (Zn(2)-C6 fungal-type domain-containing protein)
NADP-dependent oxidoreductase domain, and alditol:NADP+ 1-oxidoreductase activity: CDV36_016006 (Aldo_ket_red domain-containing protein); CDV36_014620 (Aldo_ket_red domain-containing protein); CDV36_013800 (Aldo_ket_red domain-containing protein); CDV36_013799 (HET domain-containing protein); CDV36_013901 (Aldo_ket_red domain-containing protein); CDV36_012973 (Aldo_ket_red domain-containing protein); CDV36_012259 (Aldo_ket_red domain-containing protein); CDV36_010783 (Aldo_ket_red domain-containing protein); CDV36_010590 (Uncharacterized protein); CDV36_010138 (Aldo_ket_red domain-containing protein); CDV36_009415 (Aldo_ket_red domain-containing protein); CDV36_009044 (Uncharacterized protein); CDV36_008930 (Aldo_ket_red domain-containing protein); CDV36_009045 (Aldo_ket_red domain-containing protein); CDV36_008041 (Aldo_ket_red domain-containing protein); CDV36_006550 (Aldo_ket_red domain-containing protein); CDV36_006304 (Uncharacterized protein); CDV36_006161 (Aldo_ket_red domain-containing protein); CDV36_006012 (Aldo_ket_red domain-containing protein); CDV36_004952 (Aldo_ket_red domain-containing protein); CDV36_004960 (Aldo_ket_red domain-containing protein); CDV36_004892 (Aldo_ket_red domain-containing protein); CDV36_004726 (Zn(2)-C6 fungal-type domain-containing protein); CDV36_004626 (Uncharacterized protein); CDV36_004615 (Zn(2)-C6 fungal-type domain-containing protein); CDV36_004227 (Zn(2)-C6 fungal-type domain-containing protein); CDV36_003789 (Aldo_ket_red domain-containing protein); CDV36_003261 (Aldo_ket_red domain-containing protein); CDV36_002752 (Aldo_ket_red domain-containing protein); CDV36_000341 (Uncharacterized protein); CDV36_000289 (Putative aryl-alcohol dehydrogenase AAD14); CDV36_000051 (Zn(2)-C6 fungal-type domain-containing protein)
NADP-dependent oxidoreductase domain: CDV36_016006 (Aldo_ket_red domain-containing protein); CDV36_014620 (Aldo_ket_red domain-containing protein); CDV36_013800 (Aldo_ket_red domain-containing protein); CDV36_013901 (Aldo_ket_red domain-containing protein); CDV36_012973 (Aldo_ket_red domain-containing protein); CDV36_012259 (Aldo_ket_red domain-containing protein); CDV36_010783 (Aldo_ket_red domain-containing protein); CDV36_010138 (Aldo_ket_red domain-containing protein); CDV36_009415 (Aldo_ket_red domain-containing protein); CDV36_009044 (Uncharacterized protein); CDV36_008930 (Aldo_ket_red domain-containing protein); CDV36_009045 (Aldo_ket_red domain-containing protein); CDV36_008041 (Aldo_ket_red domain-containing protein); CDV36_006550 (Aldo_ket_red domain-containing protein); CDV36_006161 (Aldo_ket_red domain-containing protein); CDV36_006012 (Aldo_ket_red domain-containing protein); CDV36_004952 (Aldo_ket_red domain-containing protein); CDV36_004960 (Aldo_ket_red domain-containing protein); CDV36_004892 (Aldo_ket_red domain-containing protein); CDV36_004726 (Zn(2)-C6 fungal-type domain-containing protein); CDV36_004227 (Zn(2)-C6 fungal-type domain-containing protein); CDV36_003789 (Aldo_ket_red domain-containing protein); CDV36_003261 (Aldo_ket_red domain-containing protein); CDV36_000341 (Uncharacterized protein); CDV36_000289 (Putative aryl-alcohol dehydrogenase AAD14); CDV36_000051 (Zn(2)-C6 fungal-type domain-containing protein)
NADP-dependent oxidoreductase domain: CDV36_016006 (Aldo_ket_red domain-containing protein); CDV36_013901 (Aldo_ket_red domain-containing protein); CDV36_012973 (Aldo_ket_red domain-containing protein); CDV36_012259 (Aldo_ket_red domain-containing protein); CDV36_010783 (Aldo_ket_red domain-containing protein); CDV36_009415 (Aldo_ket_red domain-containing protein); CDV36_009044 (Uncharacterized protein); CDV36_008930 (Aldo_ket_red domain-containing protein); CDV36_009045 (Aldo_ket_red domain-containing protein); CDV36_008041 (Aldo_ket_red domain-containing protein); CDV36_006550 (Aldo_ket_red domain-containing protein); CDV36_006161 (Aldo_ket_red domain-containing protein); CDV36_006012 (Aldo_ket_red domain-containing protein); CDV36_004952 (Aldo_ket_red domain-containing protein); CDV36_004892 (Aldo_ket_red domain-containing protein); CDV36_004726 (Zn(2)-C6 fungal-type domain-containing protein); CDV36_003789 (Aldo_ket_red domain-containing protein)
NADP-dependent oxidoreductase domain: CDV36_016006 (Aldo_ket_red domain-containing protein); CDV36_013901 (Aldo_ket_red domain-containing protein); CDV36_012973 (Aldo_ket_red domain-containing protein); CDV36_010783 (Aldo_ket_red domain-containing protein); CDV36_009415 (Aldo_ket_red domain-containing protein); CDV36_009044 (Uncharacterized protein); CDV36_008041 (Aldo_ket_red domain-containing protein); CDV36_006161 (Aldo_ket_red domain-containing protein); CDV36_006012 (Aldo_ket_red domain-containing protein); CDV36_004952 (Aldo_ket_red domain-containing protein); CDV36_004726 (Zn(2)-C6 fungal-type domain-containing protein); CDV36_003789 (Aldo_ket_red domain-containing protein)
Vitamin B6 metabolic process, and NADP-dependent oxidoreductase domain: CDV36_016006 (Aldo_ket_red domain-containing protein); CDV36_013901 (Aldo_ket_red domain-containing protein); CDV36_010783 (Aldo_ket_red domain-containing protein); CDV36_009415 (Aldo_ket_red domain-containing protein); CDV36_009044 (Uncharacterized protein); CDV36_006161 (Aldo_ket_red domain-containing protein); CDV36_004726 (Zn(2)-C6 fungal-type domain-containing protein)
Oxidoreductase activity, acting on NAD(P)H, NAD(P) as acceptor, and Vitamin B6 metabolism: CDV36_012973 (Aldo_ket_red domain-containing protein); CDV36_008041 (Aldo_ket_red domain-containing protein); CDV36_006012 (Aldo_ket_red domain-containing protein); CDV36_004952 (Aldo_ket_red domain-containing protein); CDV36_003789 (Aldo_ket_red domain-containing protein)
Mixed, incl. Potassium channel, voltage-dependent, beta subunit, KCNAB-related, and Oxidoreductase activity, acting on NAD(P)H, NAD(P) as acceptor: CDV36_012259 (Aldo_ket_red domain-containing protein); CDV36_008930 (Aldo_ket_red domain-containing protein); CDV36_009045 (Aldo_ket_red domain-containing protein); CDV36_006550 (Aldo_ket_red domain-containing protein); CDV36_004892 (Aldo_ket_red domain-containing protein)
Aldo/keto reductase family, and AhpD-like: CDV36_013800 (Aldo_ket_red domain-containing protein); CDV36_004227 (Zn(2)-C6 fungal-type domain-containing protein); CDV36_003261 (Aldo_ket_red domain-containing protein); CDV36_000341 (Uncharacterized protein); CDV36_000289 (Putative aryl-alcohol dehydrogenase AAD14)
Domain of unknown function (DUF1993), and Prolyl 4-hydroxylase: CDV36_015222 (Uncharacterized protein); CDV36_004884 (Fe2OG dioxygenase domain-containing protein); CDV36_001791 (Aldo_ket_red domain-containing protein); CDV36_001446 (Uncharacterized protein); CDV36_000832 (Uncharacterized protein)
Mixed, incl. Regulation of cell adhesion involved in single-species biofilm formation, and Organic heteropentacyclic compound biosynthetic process: CDV36_014354 (Zn(2)-C6 fungal-type domain-containing protein); CDV36_009466 (Zn(2)-C6 fungal-type domain-containing protein); CDV36_008388 (Uncharacterized protein); CDV36_007853 (Fungal_trans domain-containing protein); CDV36_007316 (Putative aryl-alcohol dehydrogenase AAD14); CDV36_004961 (Zn(2)-C6 fungal-type domain-containing protein); CDV36_002695 (Zn(2)-C6 fungal-type domain-containing protein)
Mixed, incl. dehydro-D-arabinono-1,4-lactone metabolic process, and Dynamin family: CDV36_014573 (Aldo_ket_red domain-containing protein); CDV36_011071 (Uncharacterized protein); CDV36_006747 (Putative D-arabinono-1,4-lactone oxidase); CDV36_004625 (Uncharacterized protein); CDV36_003502 (Beta-lactamase domain-containing protein); CDV36_003503 (Beta-lactamase domain-containing protein)
N-terminal domain of oxidoreductase, and Thioesterase: CDV36_012820 (Thioesterase domain-containing protein); CDV36_012819 (Uncharacterized protein); CDV36_006901 (PKS_ER domain-containing protein); CDV36_005484 (PKS_ER domain-containing protein); CDV36_004103 (PKS_ER domain-containing protein)
Mixed, incl. Lactate metabolic process, and FMN-dependent dehydrogenase: CDV36_016145 (Uncharacterized protein); CDV36_015161 (Uncharacterized protein); CDV36_015159 (Zn(2)-C6 fungal-type domain-containing protein); CDV36_015130 (FAD-binding PCMH-type domain-containing protein); CDV36_014724 (Uncharacterized protein); CDV36_013614 (Uncharacterized protein); CDV36_013521 (FMN hydroxy acid dehydrogenase domain-containing protein); CDV36_012879 (FAD-binding PCMH-type domain-containing protein); CDV36_012547 (FMN hydroxy acid dehydrogenase domain-containing protein); CDV36_012514 (FMN hydroxy acid dehydrogenase domain-containing protein); CDV36_012355 (FAD-binding PCMH-type domain-containing protein); CDV36_012230 (DJ-1_PfpI domain-containing protein); CDV36_012059 (Mitochondrial phosphate carrier protein); CDV36_012094 (Malic enzyme); CDV36_011261 (FMN hydroxy acid dehydrogenase domain-containing protein); CDV36_010688 (FMN hydroxy acid dehydrogenase domain-containing protein); CDV36_010179 (Uncharacterized protein); CDV36_009939 (Uncharacterized protein); CDV36_008906 (Lactamase_B domain-containing protein); CDV36_008945 (FAD-binding PCMH-type domain-containing protein); CDV36_008720 (FAD-binding PCMH-type domain-containing protein); CDV36_008469 (FAD-binding PCMH-type domain-containing protein); CDV36_008330 (FAD-binding PCMH-type domain-containing protein); CDV36_008109 (FAD-binding PCMH-type domain-containing protein); CDV36_008058 (BBE domain-containing protein); CDV36_007328 (DHHA2 domain-containing protein); CDV36_007520 (Vanillyl-alcohol oxidase); CDV36_007223 (FAD-binding PCMH-type domain-containing protein); CDV36_006898 (Uncharacterized protein); CDV36_006534 (Lactamase_B domain-containing protein); CDV36_006109 (FAD-binding PCMH-type domain-containing protein); CDV36_005212 (Uncharacterized protein); CDV36_005057 (VOC domain-containing protein); CDV36_004939 (FAD-binding PCMH-type domain-containing protein); CDV36_004414 (FAD-binding PCMH-type domain-containing protein); CDV36_004139 (VOC domain-containing protein); CDV36_003855 (Lactamase_B domain-containing protein); CDV36_004104 (FAD-binding PCMH-type domain-containing protein); CDV36_003843 (FAD-binding PCMH-type domain-containing protein); CDV36_003691 (FAD-binding PCMH-type domain-containing protein); CDV36_003566 (FMN hydroxy acid dehydrogenase domain-containing protein); CDV36_003416 (Mitochondrial phosphate carrier protein 3, mitochondrial); CDV36_003846 (DJ-1_PfpI domain-containing protein); CDV36_003336 (FAD-binding PCMH-type domain-containing protein); CDV36_003368 (FAD-binding PCMH-type domain-containing protein); CDV36_003061 (Lactamase_B domain-containing protein); CDV36_002945 (Cytochrome b2, mitochondrial); CDV36_002719 (Uncharacterized protein); CDV36_002755 (Uncharacterized protein); CDV36_002738 (FAD-binding PCMH-type domain-containing protein); CDV36_002613 (Lactamase_B domain-containing protein); CDV36_002056 (FAD-binding PCMH-type domain-containing protein); CDV36_002055 (Uncharacterized protein); CDV36_001868 (VOC domain-containing protein); CDV36_001799 (FAD-binding PCMH-type domain-containing protein); CDV36_001168 (Uncharacterized protein); CDV36_000411 (FMN hydroxy acid dehydrogenase domain-containing protein); CDV36_000642 (FMN hydroxy acid dehydrogenase domain-containing protein); CDV36_000196 (Uncharacterized protein); CDV36_000078 (Uncharacterized protein)
Mixed, incl. FMN-dependent dehydrogenase, and Lactate catabolic process: CDV36_016145 (Uncharacterized protein); CDV36_015161 (Uncharacterized protein); CDV36_015159 (Zn(2)-C6 fungal-type domain-containing protein); CDV36_014724 (Uncharacterized protein); CDV36_013614 (Uncharacterized protein); CDV36_013521 (FMN hydroxy acid dehydrogenase domain-containing protein); CDV36_012879 (FAD-binding PCMH-type domain-containing protein); CDV36_012547 (FMN hydroxy acid dehydrogenase domain-containing protein); CDV36_012514 (FMN hydroxy acid dehydrogenase domain-containing protein); CDV36_012355 (FAD-binding PCMH-type domain-containing protein); CDV36_012094 (Malic enzyme); CDV36_011261 (FMN hydroxy acid dehydrogenase domain-containing protein); CDV36_010688 (FMN hydroxy acid dehydrogenase domain-containing protein); CDV36_010179 (Uncharacterized protein); CDV36_009939 (Uncharacterized protein); CDV36_008945 (FAD-binding PCMH-type domain-containing protein); CDV36_008720 (FAD-binding PCMH-type domain-containing protein); CDV36_008469 (FAD-binding PCMH-type domain-containing protein); CDV36_008330 (FAD-binding PCMH-type domain-containing protein); CDV36_008109 (FAD-binding PCMH-type domain-containing protein); CDV36_008058 (BBE domain-containing protein); CDV36_007520 (Vanillyl-alcohol oxidase); CDV36_007223 (FAD-binding PCMH-type domain-containing protein); CDV36_006109 (FAD-binding PCMH-type domain-containing protein); CDV36_004939 (FAD-binding PCMH-type domain-containing protein); CDV36_004414 (FAD-binding PCMH-type domain-containing protein); CDV36_004104 (FAD-binding PCMH-type domain-containing protein); CDV36_003843 (FAD-binding PCMH-type domain-containing protein); CDV36_003691 (FAD-binding PCMH-type domain-containing protein); CDV36_003566 (FMN hydroxy acid dehydrogenase domain-containing protein); CDV36_003336 (FAD-binding PCMH-type domain-containing protein); CDV36_003368 (FAD-binding PCMH-type domain-containing protein); CDV36_002945 (Cytochrome b2, mitochondrial); CDV36_002719 (Uncharacterized protein); CDV36_002755 (Uncharacterized protein); CDV36_002738 (FAD-binding PCMH-type domain-containing protein); CDV36_002056 (FAD-binding PCMH-type domain-containing protein); CDV36_002055 (Uncharacterized protein); CDV36_000411 (FMN hydroxy acid dehydrogenase domain-containing protein); CDV36_000642 (FMN hydroxy acid dehydrogenase domain-containing protein); CDV36_000196 (Uncharacterized protein); CDV36_000078 (Uncharacterized protein)
FMN-dependent dehydrogenase, and Lactate catabolic process: CDV36_016145 (Uncharacterized protein); CDV36_015161 (Uncharacterized protein); CDV36_015159 (Zn(2)-C6 fungal-type domain-containing protein); CDV36_014724 (Uncharacterized protein); CDV36_013614 (Uncharacterized protein); CDV36_013521 (FMN hydroxy acid dehydrogenase domain-containing protein); CDV36_012879 (FAD-binding PCMH-type domain-containing protein); CDV36_012547 (FMN hydroxy acid dehydrogenase domain-containing protein); CDV36_012514 (FMN hydroxy acid dehydrogenase domain-containing protein); CDV36_012355 (FAD-binding PCMH-type domain-containing protein); CDV36_012094 (Malic enzyme); CDV36_011261 (FMN hydroxy acid dehydrogenase domain-containing protein); CDV36_010688 (FMN hydroxy acid dehydrogenase domain-containing protein); CDV36_010179 (Uncharacterized protein); CDV36_009939 (Uncharacterized protein); CDV36_008720 (FAD-binding PCMH-type domain-containing protein); CDV36_008469 (FAD-binding PCMH-type domain-containing protein); CDV36_008330 (FAD-binding PCMH-type domain-containing protein); CDV36_008109 (FAD-binding PCMH-type domain-containing protein); CDV36_007520 (Vanillyl-alcohol oxidase); CDV36_004939 (FAD-binding PCMH-type domain-containing protein); CDV36_004104 (FAD-binding PCMH-type domain-containing protein); CDV36_003843 (FAD-binding PCMH-type domain-containing protein); CDV36_003691 (FAD-binding PCMH-type domain-containing protein); CDV36_003566 (FMN hydroxy acid dehydrogenase domain-containing protein); CDV36_003336 (FAD-binding PCMH-type domain-containing protein); CDV36_002945 (Cytochrome b2, mitochondrial); CDV36_002719 (Uncharacterized protein); CDV36_002755 (Uncharacterized protein); CDV36_002738 (FAD-binding PCMH-type domain-containing protein); CDV36_002056 (FAD-binding PCMH-type domain-containing protein); CDV36_002055 (Uncharacterized protein); CDV36_000411 (FMN hydroxy acid dehydrogenase domain-containing protein); CDV36_000642 (FMN hydroxy acid dehydrogenase domain-containing protein); CDV36_000196 (Uncharacterized protein); CDV36_000078 (Uncharacterized protein)
